Serotonin transporter activity
Pan troglodytes pathway, WikiPathways WP1455
This pathway was inferred from Homo sapiens pathway WP1455.gpml (WP1455_r126351) with a 100.0% conversion rate.
Classified as: serotonin signaling pathway; neuron

Serotonin is a monoamine neurotransmitter. Biochemically derived from tryptophan, serotonin is primarily found in the gastrointestinal tract (GI tract), blood platelets, and the central nervous system (CNS) of animals, including humans. It is popularly thought to be a contributor to feelings of well-being and happiness. This pathway summarizes the role of the antidepressant-sensitive serotonin (5-HT) transporter SERT (encoded by the SLC6A4 gene).

Steps of the pathway (the order is not curated; it follows the arrows of the diagram):
1. L-Tryptophan -> Serotonin (this step inhibits TPH2)
2. Serotonin binds SLC6A4
3. SLC6A4 is linked to SCAMP2
4. SLC6A4 is linked to STX1A
5. SLC6A4 is linked to EFCAB13 (ITGB3) (PMID 18317590)
6. SLC6A4 is linked to PPP2CB
7. Citalopram -| SLC6A4
8. NOS1 is linked to SLC6A4 (PMID 17452640)
9. IL1B binds IL1R1
10. TGFB1I1 is linked to SLC6A4 (PMID 16803896)

Also drawn, without a connecting line: MAOA

Gene products (11): SCAMP2, TGFB1I1, SLC6A4, ITGB3, IL1B, PPP2CB, STX1A, MAOA, NOS1, TPH2, IL1R1

Small molecules: Serotonin, L-Tryptophan, Citalopram

References:
- Chanrion B et al. (2007) Physical interaction between the serotonin transporter and neuronal nitric oxide synthase underlies reciprocal modulation of their activity. Proc Natl Acad Sci U S A. PMID 17452640
- Carneiro AM et al. (2008) Interactions between integrin alphaIIbbeta3 and the serotonin transporter regulate serotonin transport and platelet aggregation in mice and humans. J Clin Invest. PMID 18317590
- Carneiro AM et al. (2006) Serotonin-, protein kinase C-, and Hic-5-associated redistribution of the platelet serotonin transporter. J Biol Chem. PMID 16803896